A KEGG organism pathway
Organism: Mannheimia bovis (Prokaryotes > Bacteria > other Gammaproteobacteria > Mannheimia)
Derived from the reference map by orthology, which does not show that the pathway is active here.

[Reactions]
  Succinate + Quinone => Fumarate + Hydroquinone. Quinone + Succinate <=> Hydroquinone + Fumarate (R02164, EC 1.3.5.1). Catalysed by succinate dehydrogenase flavoprotein subunit: frdA (ICJ55_02610); succinate dehydrogenase iron-sulfur subunit: ICJ55_02615; succinate dehydrogenase subunit C: frdC (ICJ55_02620); succinate dehydrogenase subunit D: frdD (ICJ55_02625).

[Other genes on the map]
  ICJ55_09850: NAD(P)/FAD-dependent oxidoreductase [K03885; EC 1.6.5.9]
  ICJ55_09540: cytochrome ubiquinol oxidase subunit I [K00425; EC 7.1.1.7]
  cydB (ICJ55_09535): cytochrome d ubiquinol oxidase subunit II [K00426; EC 7.1.1.7]
  atpA (ICJ55_02295): F0F1 ATP synthase subunit alpha [K02111; EC 7.1.2.2, 7.2.2.1]
  atpD (ICJ55_02305): F0F1 ATP synthase subunit beta [K02112; EC 7.1.2.2, 7.2.2.1]
  atpG (ICJ55_02300): F0F1 ATP synthase subunit gamma [K02115]
  atpH (ICJ55_02290): F0F1 ATP synthase subunit delta [K02113]
  atpC (ICJ55_02310): F0F1 ATP synthase subunit epsilon [K02114]
  atpB (ICJ55_02275): F0F1 ATP synthase subunit A [K02108]
  atpF (ICJ55_02285): F0F1 ATP synthase subunit B [K02109]
  atpE (ICJ55_02280): F0F1 ATP synthase subunit C [K02110]
  ppa (ICJ55_03620): inorganic diphosphatase [K01507; EC 3.6.1.1]

Name of this pathway: Oxidative phosphorylation - Mannheimia bovis
KEGG pathway mbos00190
Class: Metabolism > Energy metabolism

[Modules complete in this genome]
  Fumarate reductase, prokaryotes (M00150)
  F-type ATPase, prokaryotes and chloroplasts (M00157)
